Phytohormone action > ethylene > perception and signal transduction > receptor protein (ETR/ERS)
Fragaria vesca, MapMan bin assignment (PLAZA 5.0)

Identifier: 11.5.2.1
Parent bin: Phytohormone action > ethylene > perception and signal transduction

Genes assigned to this bin (5):
- FvH4_4g03030
- FvH4_1g23240
- FvH4_2g26120
- FvH4_6g02340
- FvH4_1g23241
